# Predicted complex CDSN-SERPINB12
Organism: Homo sapiens
Complex Portal accession: CPX-13035

Components:
1. CDSN (Corneodesmosin, UniProt Q15517)
2. SERPINB12 (Serpin B12, UniProt Q96P63)

hu.MAP: huMAP3_00488.1
Evidence: machine learning method evidence used in automatic assertion (ECO:0008004)